A KEGG organism pathway
Organism: Turicibacter faecis (Prokaryotes > Bacteria > other Bacillota > Turicibacter)
Derived from the reference map by orthology, which does not show that the pathway is active here.
Only part of this genome's gene assignments is listed here.

## Reactions
- Glycerone phosphate => D-Glyceraldehyde 3-phosphate. D-Glyceraldehyde 3-phosphate <=> Glycerone phosphate (R01015, EC 5.3.1.1). Catalysed by triosephosphate isomerase (TIM): tpiA_1 (T23_01180), tpiA_2 (T23_16420).

Name of this pathway: Inositol phosphate metabolism - Turicibacter faecis
KEGG pathway tfc00562
Class: Metabolism > Carbohydrate metabolism
